Organism: Streptomyces griseofuscus. Proteins placed by automatic annotation (unreviewed entries).

Sub-pathway: phenylpyruvate from prephenate
Step 1 of 1: prephenate dehydratase (EC 4.2.1.51). Genes: CQW44_09595 (A0A1X4GRR6)
  prephenate + H(+) = 3-phenylpyruvate + CO2 + H2O [RHEA:21648]

Not placed at a step:
Other members. Genes: CQW44_08870 (A0A426SCH4)

Pathway: L-phenylalanine biosynthesis (amino-acid biosynthesis) in Streptomyces griseofuscus.
